Glycogen biosynthesis in Solemya pervernicosa gill symbiont

Class: Glycan biosynthesis. Proteins placed by automatic annotation (unreviewed entries).

Member: glucose-1-phosphate adenylyltransferase (EC 2.7.7.27). Genes: glgC (BOW53_00835, A0A1T2LB23)
  alpha-D-glucose 1-phosphate + ATP + H(+) = ADP-alpha-D-glucose + diphosphate [RHEA:12120]
Member: starch synthase (EC 2.4.1.21). Genes: glgA (BOW53_02060, A0A1T2L9M5)
  [(1->4)-alpha-D-glucosyl](n) + ADP-alpha-D-glucose = [(1->4)-alpha-D-glucosyl](n+1) + ADP + H(+) [RHEA:18189]
Other members. Genes: glgB (BOW53_00830, A0A1T2LAM7)
